One subsystem of EMBL GEMs Azohydromonas lata NBRC 102462, a genome-scale metabolic model of Azohydromonas lata NBRC 102462: 11 reactions and 17 genes.
The model file names no subsystems; reactions are grouped by the subsystem or pathway that their identifiers have in BiGG, VMH, KEGG or MetaCyc, so a group may be only a fragment of its pathway.

1. Alanine glyoxylate aminotransferase  irreversible, EC 2.6.1.44
   L-Alanine + Glyoxylate ⇌ Glycine + Pyruvate  (cytosol)
   Genes: WP_066338074.1

2. Glycine hydroxymethyltransferase, reversible, EC 2.1.2.1
   L-Serine + 5,6,7,8-Tetrahydrofolate ⇌ Glycine + H2O + 5,10-Methylenetetrahydrofolate  (cytosol)
   Genes: WP_066342174.1 or WP_066342493.1

3. Glycine C-acetyltransferase, EC 2.3.1.37
   Acetyl-CoA + Glycine ⇌ L-2-Amino-3-oxobutanoate + Coenzyme A  (cytosol)
   Genes: WP_066333085.1 or WP_066333294.1

4. D-serine dehydrogenase
   Nicotinamide adenine dinucleotide phosphate + D-Serine ⇌ 2-Aminomalonate semialdehyde + H+ + Nicotinamide adenine dinucleotide phosphate - reduced  (cytosol)
   Genes: WP_066342969.1

5. L-serine dehydrogenase, EC 1.1.1.276
   Nicotinamide adenine dinucleotide phosphate + L-Serine ⇌ 2-Aminomalonate semialdehyde + H+ + Nicotinamide adenine dinucleotide phosphate - reduced  (cytosol)
   Genes: WP_066338046.1 or WP_066342969.1

6. Glycerate kinase, EC 2.7.1.31
   ATP + (R)-Glycerate → D-Glycerate 2-phosphate + ADP + H+  (cytosol)
   Genes: WP_066337102.1

7. Phosphoglycerate dehydrogenase, EC 1.1.1.95
   3-Phospho-D-glycerate + Nicotinamide adenine dinucleotide → 3-Phosphohydroxypyruvate + H+ + Nicotinamide adenine dinucleotide - reduced  (cytosol)
   Genes: WP_066334250.1 or WP_066339813.1 or WP_066340926.1

8. Phosphoserine transaminase, EC 2.6.1.52
   3-Phosphohydroxypyruvate + L-Glutamate → 2-Oxoglutarate + O-Phospho-L-serine  (cytosol)
   Genes: WP_066334727.1

9. Phosphoserine phosphatase (L-serine), EC 3.1.3.3
   H2O + O-Phospho-L-serine → Phosphate + L-Serine  (cytosol)
   Genes: WP_066331376.1 or WP_066339442.1

10. L-serine deaminase, EC 4.3.1.19
   L-Serine → Ammonium + Pyruvate  (cytosol)
   Genes: WP_066332148.1 or WP_066333280.1

11. D-serine deaminase, EC 4.3.1.18
   D-Serine → Ammonium + Pyruvate  (cytosol)
   Genes: WP_066337970.1

Genes: WP_066338074.1, WP_066342969.1, WP_066342174.1, WP_066342493.1, WP_066333085.1, WP_066333294.1, WP_066337102.1, WP_066338046.1, WP_066334250.1, WP_066339813.1, WP_066340926.1, WP_066334727.1, WP_066331376.1, WP_066339442.1, WP_066337970.1, WP_066332148.1, WP_066333280.1

Subsystem: Glycine and Serine Metabolism